LOC107792698 targets (part 2 of 8)
Nicotiana tabacum, PlantRegMap

Genes with the motif in their promoter, continued:
LOC107768495, LOC107768500, LOC107768501, LOC107768505, LOC107768506, LOC107768507, LOC107768512, LOC107768517, LOC107768519, LOC107768532, LOC107768541, LOC107768544, LOC107768545, LOC107768561, LOC107768566, LOC107768579, LOC107768580, LOC107768586, LOC107768587, LOC107768596, LOC107768597, LOC107768598, LOC107768601, LOC107768602, LOC107768606,
LOC107768615, LOC107768632, LOC107768641, LOC107768652, LOC107768653, LOC107768659, LOC107768664, LOC107768679, LOC107768682, LOC107768692, LOC107768693, LOC107768697, LOC107768700, LOC107768702, LOC107768703, LOC107768709, LOC107768712, LOC107768719, LOC107768727, LOC107768733, LOC107768740, LOC107768745, LOC107768750, LOC107768751, LOC107768756,
LOC107768761, LOC107768763, LOC107768764, LOC107768768, LOC107768777, LOC107768780, LOC107768782, LOC107768786, LOC107768790, LOC107768791, LOC107768794, LOC107768796, LOC107768797, LOC107768799, LOC107768804, LOC107768807, LOC107768808, LOC107768813, LOC107768817, LOC107768819, LOC107768821, LOC107768823, LOC107768826, LOC107768845, LOC107768846,
LOC107768849, LOC107768852, LOC107768864, LOC107768866, LOC107768867, LOC107768869, LOC107768887, LOC107768889, LOC107768891, LOC107768892, LOC107768897, LOC107768903, LOC107768912, LOC107768915, LOC107768916, LOC107768921, LOC107768923, LOC107768926, LOC107768928, LOC107768935, LOC107768945, LOC107768947, LOC107768953, LOC107768954, LOC107768960,
LOC107768961, LOC107768964, LOC107768966, LOC107768967, LOC107768971, LOC107768977, LOC107768981, LOC107768991, LOC107768996, LOC107769000, LOC107769001, LOC107769015, LOC107769017, LOC107769021, LOC107769024, LOC107769028, LOC107769029, LOC107769034, LOC107769036, LOC107769040, LOC107769041, LOC107769045, LOC107769047, LOC107769050, LOC107769058,
LOC107769061, LOC107769066, LOC107769075, LOC107769077, LOC107769086, LOC107769101, LOC107769108, LOC107769112, LOC107769116, LOC107769118, LOC107769119, LOC107769120, LOC107769122, LOC107769129, LOC107769131, LOC107769133, LOC107769143, LOC107769148, LOC107769156, LOC107769159, LOC107769170, LOC107769174, LOC107769177, LOC107769188, LOC107769194,
LOC107769196, LOC107769200, LOC107769204, LOC107769213, LOC107769217, LOC107769218, LOC107769239, LOC107769243, LOC107769250, LOC107769254, LOC107769256, LOC107769264, LOC107769266, LOC107769298, LOC107769309, LOC107769311, LOC107769312, LOC107769314, LOC107769315, LOC107769317, LOC107769329, LOC107769340, LOC107769349, LOC107769354, LOC107769356,
LOC107769365, LOC107769376, LOC107769377, LOC107769381, LOC107769385, LOC107769394, LOC107769399, LOC107769401, LOC107769405, LOC107769413, LOC107769438, LOC107769444, LOC107769446, LOC107769449, LOC107769453, LOC107769456, LOC107769458, LOC107769469, LOC107769474, LOC107769481, LOC107769482, LOC107769487, LOC107769505, LOC107769507, LOC107769512,
LOC107769517, LOC107769519, LOC107769525, LOC107769538, LOC107769539, LOC107769544, LOC107769545, LOC107769561, LOC107769566, LOC107769569, LOC107769571, LOC107769575, LOC107769585, LOC107769586, LOC107769593, LOC107769599, LOC107769604, LOC107769607, LOC107769608, LOC107769610, LOC107769620, LOC107769621, LOC107769641, LOC107769646, LOC107769652,
LOC107769664, LOC107769665, LOC107769666, LOC107769668, LOC107769680, LOC107769682, LOC107769683, LOC107769689, LOC107769694, LOC107769696, LOC107769703, LOC107769706, LOC107769711, LOC107769712, LOC107769717, LOC107769719, LOC107769720, LOC107769728, LOC107769734, LOC107769745, LOC107769748, LOC107769756, LOC107769758, LOC107769763, LOC107769771,
LOC107769786, LOC107769788, LOC107769792, LOC107769795, LOC107769799, LOC107769802, LOC107769806, LOC107769812, LOC107769814, LOC107769844, LOC107769847, LOC107769850, LOC107769852, LOC107769855, LOC107769856, LOC107769859, LOC107769861, LOC107769864, LOC107769867, LOC107769877, LOC107769884, LOC107769890, LOC107769894, LOC107769900, LOC107769913,
LOC107769922, LOC107769924, LOC107769925, LOC107769928, LOC107769931, LOC107769933, LOC107769949, LOC107769959, LOC107769960, LOC107769961, LOC107769963, LOC107769964, LOC107769967, LOC107769969, LOC107769974, LOC107769978, LOC107769984, LOC107769989, LOC107770006, LOC107770014, LOC107770017, LOC107770026, LOC107770031, LOC107770038, LOC107770046,
LOC107770056, LOC107770062, LOC107770063, LOC107770067, LOC107770073, LOC107770081, LOC107770087, LOC107770088, LOC107770090, LOC107770092, LOC107770096, LOC107770097, LOC107770103, LOC107770113, LOC107770114, LOC107770115, LOC107770118, LOC107770120, LOC107770122, LOC107770124, LOC107770125, LOC107770129, LOC107770130, LOC107770131, LOC107770135,
LOC107770151, LOC107770152, LOC107770161, LOC107770173, LOC107770174, LOC107770175, LOC107770183, LOC107770195, LOC107770199, LOC107770216, LOC107770221, LOC107770229, LOC107770252, LOC107770256, LOC107770262, LOC107770263, LOC107770264, LOC107770266, LOC107770267, LOC107770276, LOC107770282, LOC107770285, LOC107770296, LOC107770309, LOC107770310,
LOC107770317, LOC107770319, LOC107770328, LOC107770331, LOC107770335, LOC107770336, LOC107770337, LOC107770338, LOC107770339, LOC107770342, LOC107770346, LOC107770353, LOC107770357, LOC107770371, LOC107770384, LOC107770386, LOC107770387, LOC107770389, LOC107770394, LOC107770398, LOC107770399, LOC107770406, LOC107770408, LOC107770412, LOC107770420,
LOC107770423, LOC107770426, LOC107770427, LOC107770430, LOC107770432, LOC107770440, LOC107770441, LOC107770446, LOC107770450, LOC107770451, LOC107770452, LOC107770453, LOC107770462, LOC107770468, LOC107770474, LOC107770476, LOC107770491, LOC107770503, LOC107770507, LOC107770508, LOC107770510, LOC107770515, LOC107770516, LOC107770517, LOC107770522,
LOC107770528, LOC107770532, LOC107770535, LOC107770542, LOC107770547, LOC107770549, LOC107770551, LOC107770552, LOC107770581, LOC107770583, LOC107770590, LOC107770593, LOC107770594, LOC107770598, LOC107770605, LOC107770608, LOC107770609, LOC107770612, LOC107770613, LOC107770616, LOC107770619, LOC107770623, LOC107770642, LOC107770646, LOC107770647,
LOC107770652, LOC107770661, LOC107770664, LOC107770673, LOC107770678, LOC107770681, LOC107770708, LOC107770711, LOC107770718, LOC107770720, LOC107770723, LOC107770724, LOC107770725, LOC107770727, LOC107770729, LOC107770736, LOC107770739, LOC107770740, LOC107770748, LOC107770753, LOC107770769, LOC107770771, LOC107770785, LOC107770788, LOC107770789,
LOC107770797, LOC107770803, LOC107770807, LOC107770812, LOC107770816, LOC107770817, LOC107770818, LOC107770823, LOC107770828, LOC107770829, LOC107770830, LOC107770831, LOC107770832, LOC107770841, LOC107770848, LOC107770849, LOC107770850, LOC107770859, LOC107770863, LOC107770865, LOC107770869, LOC107770876, LOC107770879, LOC107770883, LOC107770885,
LOC107770886, LOC107770898, LOC107770903, LOC107770907, LOC107770911, LOC107770920, LOC107770925, LOC107770930, LOC107770932, LOC107770934, LOC107770943, LOC107770949, LOC107770958, LOC107770959, LOC107770968, LOC107770972, LOC107770974, LOC107770976, LOC107770977, LOC107770979, LOC107770981, LOC107770996, LOC107771000, LOC107771004, LOC107771012,
LOC107771016, LOC107771019, LOC107771023, LOC107771034, LOC107771039, LOC107771043, LOC107771044, LOC107771047, LOC107771049, LOC107771051, LOC107771063, LOC107771065, LOC107771067, LOC107771069, LOC107771079, LOC107771081, LOC107771093, LOC107771102, LOC107771106, LOC107771111, LOC107771120, LOC107771125, LOC107771129, LOC107771130, LOC107771134,
LOC107771137, LOC107771143, LOC107771153, LOC107771155, LOC107771167, LOC107771169, LOC107771173, LOC107771184, LOC107771185, LOC107771190, LOC107771196, LOC107771204, LOC107771206, LOC107771216, LOC107771218, LOC107771221, LOC107771223, LOC107771224, LOC107771227, LOC107771243, LOC107771244, LOC107771248, LOC107771258, LOC107771295, LOC107771296,
LOC107771299, LOC107771307, LOC107771309, LOC107771314, LOC107771320, LOC107771322, LOC107771323, LOC107771329, LOC107771353, LOC107771357, LOC107771362, LOC107771371, LOC107771374, LOC107771377, LOC107771388, LOC107771389, LOC107771391, LOC107771396, LOC107771401, LOC107771406, LOC107771407, LOC107771413, LOC107771435, LOC107771438, LOC107771444,
LOC107771455, LOC107771464, LOC107771471, LOC107771473, LOC107771485, LOC107771488, LOC107771489, LOC107771491, LOC107771506, LOC107771510, LOC107771513, LOC107771516, LOC107771520, LOC107771530, LOC107771549, LOC107771555, LOC107771562, LOC107771566, LOC107771567, LOC107771569, LOC107771574, LOC107771577, LOC107771580, LOC107771586, LOC107771597,
LOC107771598, LOC107771608, LOC107771610, LOC107771612, LOC107771614, LOC107771616, LOC107771619, LOC107771626, LOC107771637, LOC107771644, LOC107771672, LOC107771674, LOC107771680, LOC107771688, LOC107771690, LOC107771693, LOC107771695, LOC107771696, LOC107771698, LOC107771699, LOC107771710, LOC107771711, LOC107771716, LOC107771721, LOC107771728,
LOC107771737, LOC107771740, LOC107771742, LOC107771746, LOC107771752, LOC107771753, LOC107771755, LOC107771765, LOC107771769, LOC107771773, LOC107771775, LOC107771787, LOC107771789, LOC107771791, LOC107771794, LOC107771799, LOC107771812, LOC107771820, LOC107771822, LOC107771829, LOC107771830, LOC107771831, LOC107771834, LOC107771839, LOC107771841,
LOC107771846, LOC107771848, LOC107771852, LOC107771866, LOC107771872, LOC107771876, LOC107771877, LOC107771886, LOC107771889, LOC107771896, LOC107771897, LOC107771898, LOC107771908, LOC107771909, LOC107771911, LOC107771914, LOC107771916, LOC107771922, LOC107771923, LOC107771928, LOC107771930, LOC107771933, LOC107771941, LOC107771944, LOC107771949,
LOC107771953, LOC107771955, LOC107771961, LOC107771964, LOC107771971, LOC107771975, LOC107771982, LOC107771986, LOC107772001, LOC107772002, LOC107772003, LOC107772007, LOC107772011, LOC107772012, LOC107772016, LOC107772025, LOC107772028, LOC107772029, LOC107772032, LOC107772037, LOC107772039, LOC107772040, LOC107772041, LOC107772054, LOC107772057,
LOC107772075, LOC107772090, LOC107772091, LOC107772105, LOC107772108, LOC107772109, LOC107772110, LOC107772114, LOC107772117, LOC107772118, LOC107772122, LOC107772124, LOC107772127, LOC107772129, LOC107772155, LOC107772162, LOC107772165, LOC107772166, LOC107772168, LOC107772172, LOC107772176, LOC107772177, LOC107772178, LOC107772180, LOC107772186,
LOC107772187, LOC107772193, LOC107772196, LOC107772200, LOC107772208, LOC107772209, LOC107772213, LOC107772219, LOC107772232, LOC107772239, LOC107772250, LOC107772253, LOC107772254, LOC107772260, LOC107772264, LOC107772267, LOC107772268, LOC107772279, LOC107772280, LOC107772292, LOC107772309, LOC107772310, LOC107772318, LOC107772321, LOC107772352,
LOC107772363, LOC107772367, LOC107772369, LOC107772375, LOC107772378, LOC107772379, LOC107772383, LOC107772389, LOC107772392, LOC107772395, LOC107772399, LOC107772402, LOC107772407, LOC107772409, LOC107772416, LOC107772418, LOC107772444, LOC107772445, LOC107772455, LOC107772460, LOC107772472, LOC107772473, LOC107772475, LOC107772481, LOC107772482,
LOC107772485, LOC107772488, LOC107772515, LOC107772519, LOC107772525, LOC107772542, LOC107772552, LOC107772554, LOC107772574, LOC107772575, LOC107772589, LOC107772596, LOC107772617, LOC107772627, LOC107772630, LOC107772636, LOC107772640, LOC107772643, LOC107772659, LOC107772663, LOC107772670, LOC107772674, LOC107772681, LOC107772685, LOC107772691,
LOC107772705, LOC107772706, LOC107772712, LOC107772728, LOC107772732, LOC107772742, LOC107772744, LOC107772747, LOC107772753, LOC107772754, LOC107772772, LOC107772781, LOC107772789, LOC107772792, LOC107772798, LOC107772803, LOC107772805, LOC107772812, LOC107772822, LOC107772831, LOC107772834, LOC107772850, LOC107772863, LOC107772895, LOC107772910,
LOC107772914, LOC107772932, LOC107772952, LOC107772956, LOC107772957, LOC107772994, LOC107773000, LOC107773001, LOC107773003, LOC107773009, LOC107773018, LOC107773019, LOC107773029, LOC107773030, LOC107773032, LOC107773033, LOC107773035, LOC107773039, LOC107773058, LOC107773063, LOC107773086, LOC107773090, LOC107773105, LOC107773110, LOC107773111,
LOC107773114, LOC107773119, LOC107773131, LOC107773132, LOC107773137, LOC107773144, LOC107773156, LOC107773163, LOC107773181, LOC107773194, LOC107773199, LOC107773205, LOC107773233, LOC107773235, LOC107773239, LOC107773246, LOC107773255, LOC107773257, LOC107773265, LOC107773266, LOC107773273, LOC107773279, LOC107773285, LOC107773287, LOC107773301,
LOC107773314, LOC107773318, LOC107773326, LOC107773345, LOC107773351, LOC107773365, LOC107773366, LOC107773367, LOC107773385, LOC107773389, LOC107773390, LOC107773400, LOC107773401, LOC107773404, LOC107773411, LOC107773414, LOC107773415, LOC107773416, LOC107773422, LOC107773436, LOC107773437, LOC107773439, LOC107773457, LOC107773458, LOC107773464,
LOC107773478, LOC107773481, LOC107773482, LOC107773502, LOC107773508, LOC107773514, LOC107773530, LOC107773545, LOC107773555, LOC107773556, LOC107773561, LOC107773564, LOC107773566, LOC107773567, LOC107773581, LOC107773586, LOC107773594, LOC107773600, LOC107773609, LOC107773614, LOC107773622, LOC107773626, LOC107773645, LOC107773654, LOC107773670,
LOC107773672, LOC107773683, LOC107773685, LOC107773690, LOC107773691, LOC107773695, LOC107773705, LOC107773713, LOC107773731, LOC107773737, LOC107773738, LOC107773743, LOC107773746, LOC107773750, LOC107773754, LOC107773756, LOC107773771, LOC107773780, LOC107773789, LOC107773795, LOC107773802, LOC107773803, LOC107773805, LOC107773808, LOC107773824,
LOC107773828, LOC107773852, LOC107773853, LOC107773857, LOC107773858, LOC107773872, LOC107773875, LOC107773886, LOC107773894, LOC107773897, LOC107773899, LOC107773906, LOC107773917, LOC107773922, LOC107773926, LOC107773935, LOC107773939, LOC107773943, LOC107773946, LOC107773966, LOC107773969, LOC107773978, LOC107773985, LOC107773991, LOC107773993,
LOC107773994, LOC107773995, LOC107773997, LOC107774010, LOC107774012, LOC107774013, LOC107774027, LOC107774032, LOC107774045, LOC107774049, LOC107774054, LOC107774055, LOC107774060, LOC107774062, LOC107774067, LOC107774070, LOC107774074, LOC107774079, LOC107774081, LOC107774090, LOC107774093, LOC107774095, LOC107774109, LOC107774113, LOC107774120,
LOC107774123, LOC107774126, LOC107774133, LOC107774136, LOC107774142, LOC107774147, LOC107774151, LOC107774155, LOC107774169, LOC107774170, LOC107774171, LOC107774174, LOC107774179, LOC107774186, LOC107774189, LOC107774195, LOC107774196, LOC107774202, LOC107774210, LOC107774212, LOC107774218, LOC107774221, LOC107774227, LOC107774228, LOC107774229,
LOC107774233, LOC107774236, LOC107774238, LOC107774244, LOC107774245, LOC107774251, LOC107774262, LOC107774272, LOC107774274, LOC107774281, LOC107774282, LOC107774283, LOC107774285, LOC107774287, LOC107774299, LOC107774307, LOC107774308, LOC107774309, LOC107774310, LOC107774313, LOC107774314, LOC107774315, LOC107774318, LOC107774320, LOC107774330,
LOC107774336, LOC107774337, LOC107774341, LOC107774342, LOC107774352, LOC107774360, LOC107774363, LOC107774364, LOC107774367, LOC107774378, LOC107774388, LOC107774391, LOC107774400, LOC107774406, LOC107774409, LOC107774410, LOC107774413, LOC107774415, LOC107774419, LOC107774420, LOC107774421, LOC107774422, LOC107774431, LOC107774433, LOC107774436,
LOC107774440, LOC107774445, LOC107774451, LOC107774452, LOC107774456, LOC107774458, LOC107774459, LOC107774475, LOC107774480, LOC107774484, LOC107774489, LOC107774502, LOC107774504, LOC107774506, LOC107774507, LOC107774510, LOC107774516, LOC107774518, LOC107774519, LOC107774522, LOC107774527, LOC107774538, LOC107774545, LOC107774546, LOC107774550,
LOC107774553, LOC107774557, LOC107774564, LOC107774567, LOC107774568, LOC107774580, LOC107774584, LOC107774588, LOC107774591, LOC107774597, LOC107774598, LOC107774602, LOC107774608, LOC107774611, LOC107774613, LOC107774614, LOC107774615, LOC107774626, LOC107774632, LOC107774636, LOC107774638, LOC107774639, LOC107774640, LOC107774647, LOC107774657,
LOC107774658, LOC107774661, LOC107774663, LOC107774664, LOC107774671, LOC107774681, LOC107774683, LOC107774687, LOC107774692, LOC107774696, LOC107774699, LOC107774710, LOC107774719, LOC107774729, LOC107774731, LOC107774735, LOC107774741, LOC107774742, LOC107774744, LOC107774749, LOC107774756, LOC107774757, LOC107774765, LOC107774766, LOC107774767,
LOC107774768, LOC107774769, LOC107774774, LOC107774781, LOC107774783, LOC107774794, LOC107774800, LOC107774801, LOC107774806, LOC107774808, LOC107774812, LOC107774820, LOC107774823, LOC107774827, LOC107774831, LOC107774832, LOC107774838, LOC107774842, LOC107774853, LOC107774855, LOC107774857, LOC107774867, LOC107774878, LOC107774887, LOC107774888,
LOC107774894, LOC107774904, LOC107774905, LOC107774915, LOC107774937, LOC107774940, LOC107774941, LOC107774943, LOC107774946, LOC107774948, LOC107774949, LOC107774960, LOC107774962, LOC107774969, LOC107774971, LOC107774973, LOC107774981, LOC107774986, LOC107774987, LOC107774988, LOC107774993, LOC107774995, LOC107775003, LOC107775004, LOC107775006,
LOC107775008, LOC107775014, LOC107775015, LOC107775017, LOC107775019, LOC107775025, LOC107775028, LOC107775029, LOC107775035, LOC107775042, LOC107775051, LOC107775060, LOC107775075, LOC107775080, LOC107775086, LOC107775092, LOC107775097, LOC107775109, LOC107775113, LOC107775120, LOC107775122, LOC107775126, LOC107775129, LOC107775132, LOC107775136,
LOC107775141, LOC107775142, LOC107775146, LOC107775153, LOC107775154, LOC107775160, LOC107775161, LOC107775162, LOC107775164, LOC107775165, LOC107775170, LOC107775173, LOC107775178, LOC107775181, LOC107775189, LOC107775194, LOC107775209, LOC107775211, LOC107775224, LOC107775228, LOC107775230, LOC107775239, LOC107775248, LOC107775249, LOC107775250,
LOC107775257, LOC107775260, LOC107775264, LOC107775267, LOC107775273, LOC107775281, LOC107775283, LOC107775289, LOC107775292, LOC107775293, LOC107775295, LOC107775298, LOC107775306, LOC107775307, LOC107775308, LOC107775313, LOC107775314, LOC107775316, LOC107775318, LOC107775326, LOC107775327, LOC107775338, LOC107775347, LOC107775348, LOC107775349,
LOC107775374, LOC107775379, LOC107775380, LOC107775383, LOC107775387, LOC107775393, LOC107775402, LOC107775407, LOC107775414, LOC107775427, LOC107775428, LOC107775430, LOC107775432, LOC107775443, LOC107775449, LOC107775466, LOC107775470, LOC107775471, LOC107775476, LOC107775487, LOC107775497, LOC107775498, LOC107775515, LOC107775516, LOC107775519,
LOC107775544, LOC107775546, LOC107775550, LOC107775554, LOC107775558, LOC107775561, LOC107775562, LOC107775565, LOC107775566, LOC107775583, LOC107775587, LOC107775596, LOC107775600, LOC107775610, LOC107775612, LOC107775616, LOC107775621, LOC107775623, LOC107775627, LOC107775631, LOC107775635, LOC107775637, LOC107775640, LOC107775648, LOC107775670,
LOC107775685, LOC107775689, LOC107775690, LOC107775704, LOC107775711, LOC107775732, LOC107775735, LOC107775736, LOC107775737, LOC107775738, LOC107775740, LOC107775753, LOC107775754, LOC107775769, LOC107775772, LOC107775776, LOC107775779, LOC107775785, LOC107775786, LOC107775791, LOC107775792, LOC107775793, LOC107775797, LOC107775805, LOC107775814,
LOC107775815, LOC107775818, LOC107775821, LOC107775825, LOC107775828, LOC107775830, LOC107775831, LOC107775834, LOC107775844, LOC107775851, LOC107775857, LOC107775859, LOC107775861, LOC107775866, LOC107775867, LOC107775868, LOC107775879, LOC107775881, LOC107775885, LOC107775886, LOC107775887, LOC107775891, LOC107775898, LOC107775900, LOC107775910,
LOC107775911, LOC107775914, LOC107775918, LOC107775932, LOC107775936, LOC107775939, LOC107775942, LOC107775943, LOC107775946, LOC107775959, LOC107775960, LOC107775975, LOC107775976, LOC107775980, LOC107775982, LOC107775986, LOC107776002, LOC107776007, LOC107776008, LOC107776020, LOC107776021, LOC107776024, LOC107776025, LOC107776036, LOC107776043,
LOC107776050, LOC107776057, LOC107776059, LOC107776063, LOC107776067, LOC107776074, LOC107776076, LOC107776085, LOC107776089, LOC107776099, LOC107776100, LOC107776106, LOC107776109, LOC107776117, LOC107776122, LOC107776127, LOC107776128, LOC107776129, LOC107776132, LOC107776138, LOC107776140, LOC107776148, LOC107776152, LOC107776156, LOC107776159,
LOC107776168, LOC107776170, LOC107776173, LOC107776185, LOC107776187, LOC107776197, LOC107776205, LOC107776206, LOC107776213, LOC107776221, LOC107776226, LOC107776232, LOC107776241, LOC107776242, LOC107776244, LOC107776249, LOC107776257, LOC107776258, LOC107776261, LOC107776274, LOC107776283, LOC107776284, LOC107776287, LOC107776302, LOC107776303,
LOC107776313, LOC107776315, LOC107776318, LOC107776322, LOC107776325, LOC107776326, LOC107776327, LOC107776328, LOC107776331, LOC107776340, LOC107776343, LOC107776347, LOC107776348, LOC107776350, LOC107776351, LOC107776357, LOC107776361, LOC107776375, LOC107776377, LOC107776379, LOC107776382, LOC107776392, LOC107776396, LOC107776400, LOC107776410,
LOC107776416, LOC107776423, LOC107776428, LOC107776430, LOC107776431, LOC107776434, LOC107776436, LOC107776444, LOC107776445, LOC107776446, LOC107776449, LOC107776451, LOC107776456, LOC107776461, LOC107776466, LOC107776471, LOC107776481, LOC107776491, LOC107776494, LOC107776495, LOC107776506, LOC107776509, LOC107776513, LOC107776515, LOC107776521,
LOC107776524, LOC107776536, LOC107776538, LOC107776543, LOC107776544, LOC107776550, LOC107776564, LOC107776565, LOC107776567, LOC107776568, LOC107776570, LOC107776571, LOC107776581, LOC107776585, LOC107776590, LOC107776598, LOC107776602, LOC107776608, LOC107776609, LOC107776622, LOC107776631, LOC107776637, LOC107776644, LOC107776647, LOC107776651,
LOC107776659, LOC107776663, LOC107776664, LOC107776667, LOC107776669, LOC107776674, LOC107776675, LOC107776676, LOC107776679, LOC107776686, LOC107776694, LOC107776707, LOC107776708, LOC107776710, LOC107776712, LOC107776716, LOC107776732, LOC107776737, LOC107776740, LOC107776744, LOC107776748, LOC107776753, LOC107776757, LOC107776760, LOC107776762,
LOC107776779, LOC107776780, LOC107776783, LOC107776791, LOC107776792, LOC107776800, LOC107776810, LOC107776819, LOC107776824, LOC107776826, LOC107776830, LOC107776835, LOC107776837, LOC107776846, LOC107776850, LOC107776851, LOC107776855, LOC107776859, LOC107776861, LOC107776867, LOC107776869, LOC107776872, LOC107776876, LOC107776882, LOC107776884,
LOC107776885, LOC107776886, LOC107776887, LOC107776891, LOC107776902, LOC107776905, LOC107776910, LOC107776915, LOC107776916, LOC107776930, LOC107776932, LOC107776937, LOC107776940, LOC107776944, LOC107776951, LOC107776955, LOC107776963, LOC107776964, LOC107776970, LOC107776975, LOC107776977, LOC107776978, LOC107776979, LOC107776980, LOC107776992,
LOC107776998, LOC107777002, LOC107777008, LOC107777010, LOC107777013, LOC107777016, LOC107777019, LOC107777029, LOC107777030, LOC107777050, LOC107777052, LOC107777055, LOC107777062, LOC107777066, LOC107777071, LOC107777076, LOC107777077, LOC107777079, LOC107777080, LOC107777096, LOC107777099, LOC107777106, LOC107777107, LOC107777111, LOC107777122,
LOC107777132, LOC107777136, LOC107777143, LOC107777145, LOC107777148, LOC107777149, LOC107777155, LOC107777156, LOC107777161, LOC107777163, LOC107777166, LOC107777189, LOC107777199, LOC107777202, LOC107777205, LOC107777210, LOC107777211, LOC107777214, LOC107777219, LOC107777230, LOC107777232, LOC107777236, LOC107777246, LOC107777249, LOC107777250,
LOC107777271, LOC107777272, LOC107777273, LOC107777282, LOC107777284, LOC107777307, LOC107777310, LOC107777311, LOC107777317, LOC107777322, LOC107777323, LOC107777325, LOC107777330, LOC107777333, LOC107777340, LOC107777342, LOC107777349, LOC107777354, LOC107777362, LOC107777365, LOC107777372, LOC107777378, LOC107777381, LOC107777383, LOC107777384,
LOC107777389, LOC107777391, LOC107777393, LOC107777395, LOC107777409, LOC107777416, LOC107777421, LOC107777433, LOC107777437, LOC107777441, LOC107777457, LOC107777458, LOC107777459, LOC107777464, LOC107777468, LOC107777476, LOC107777479, LOC107777491, LOC107777493, LOC107777498, LOC107777499, LOC107777511, LOC107777517, LOC107777521, LOC107777524,
LOC107777529, LOC107777530, LOC107777531, LOC107777535, LOC107777543, LOC107777553, LOC107777571, LOC107777575, LOC107777580, LOC107777582, LOC107777587, LOC107777588, LOC107777591, LOC107777592, LOC107777601, LOC107777611, LOC107777612, LOC107777613, LOC107777622, LOC107777630, LOC107777642, LOC107777643, LOC107777647, LOC107777650, LOC107777651,
LOC107777656, LOC107777660, LOC107777668, LOC107777670, LOC107777680, LOC107777683, LOC107777685, LOC107777687, LOC107777691, LOC107777694, LOC107777697, LOC107777698, LOC107777713, LOC107777717, LOC107777719, LOC107777721, LOC107777724, LOC107777727, LOC107777733, LOC107777737, LOC107777750, LOC107777767, LOC107777778, LOC107777785, LOC107777787,
LOC107777790, LOC107777792, LOC107777794, LOC107777798, LOC107777807, LOC107777810, LOC107777813, LOC107777823, LOC107777828, LOC107777832, LOC107777838, LOC107777839, LOC107777850, LOC107777853, LOC107777863, LOC107777870, LOC107777889, LOC107777894, LOC107777895, LOC107777897, LOC107777899, LOC107777913, LOC107777917, LOC107777924, LOC107777929,
LOC107777931, LOC107777935, LOC107777936, LOC107777944, LOC107777946, LOC107777947, LOC107777958, LOC107777960, LOC107777979, LOC107777983, LOC107777987, LOC107777999, LOC107778002, LOC107778007, LOC107778016, LOC107778033, LOC107778034, LOC107778041, LOC107778042, LOC107778046, LOC107778055, LOC107778057, LOC107778058, LOC107778059, LOC107778062,
LOC107778066, LOC107778071, LOC107778080, LOC107778088, LOC107778090, LOC107778103, LOC107778124, LOC107778127, LOC107778130, LOC107778133, LOC107778138, LOC107778140, LOC107778143, LOC107778147, LOC107778149, LOC107778155, LOC107778159, LOC107778162, LOC107778165, LOC107778170, LOC107778171, LOC107778174, LOC107778177, LOC107778178, LOC107778179,
LOC107778190, LOC107778192, LOC107778200, LOC107778205, LOC107778208, LOC107778211, LOC107778221, LOC107778228, LOC107778229, LOC107778233, LOC107778235, LOC107778237, LOC107778240, LOC107778247, LOC107778253, LOC107778255, LOC107778263, LOC107778269, LOC107778271, LOC107778277, LOC107778281, LOC107778284, LOC107778290, LOC107778292, LOC107778299
